# Photosynthesis > calvin cycle > ribulose-1,5-bisphosphat carboxylase/oxygenase (RuBisCo) activity > RuBisCo heterodimer > large subunit

Organism: Beta vulgaris subsp. vulgaris
Source: MapMan bin assignment (MapMan store resource 534)

Genes assigned to this bin (1):
- alg63297.1

Identifier: 1.2.1.1.1
Parent bin: Photosynthesis > calvin cycle > ribulose-1,5-bisphosphat carboxylase/oxygenase (RuBisCo) activity > RuBisCo heterodimer
